One subsystem of AGORA2 Hafnia alvei HUMV 5920, a genome-scale metabolic model of Hafnia alvei HUMV 5920, version 2.01: 28 reactions and 14 genes.
Reactions are grouped by the subsystem they have in other AGORA2 strains.

reaction | equation | compartment | EC | gene rule | PMID
oxidoreductase | 2-Octaprenyl-3-methyl-6-methoxy-1,4-benzoquinone + Nicotinamide adenine dinucleotide phosphate - reduced + O2 → Water + Nicotinamide adenine dinucleotide phosphate + 2-Octaprenyl-3-methyl-5-hydroxy-6-methoxy-1,4-benzoquinone | cytoplasm | 1.14.13.- | Hafnia_alvei_HUMV_5920__.RAST.CDS.298 | -
3-demethylubiquinone-9 3-o-methyltransferase | S-Adenosyl-L-methionine + 2-Octaprenyl-3-methyl-5-hydroxy-6-methoxy-1,4-benzoquinone ⇌ S-Adenosyl-L-homocysteine + Ubiquinone-8 | cytoplasm | 2.1.1.64 | Hafnia_alvei_HUMV_5920__.RAST.CDS.2846 | -
S-adenosylmethione,2-demthylmenaquinone methyltransferase (menaquinone 7) | S-Adenosyl-L-homocysteine + Menaquinol 7 + Nicotinamide adenine dinucleotide phosphate → 2-Demethylmenaquinone 7 + S-Adenosyl-L-methionine + Nicotinamide adenine dinucleotide phosphate - reduced | cytoplasm | - | - | -
1,4-dihydroxy-2-naphthoate polyprenyltransferase | 2-Demethylmenaquinone 7 + Carbon dioxide + Nicotinamide adenine dinucleotide - reduced + Diphosphate → 1,4-Dihydroxy-2-naphthoate + all-trans-Heptaprenyl diphosphate + Nicotinamide adenine dinucleotide | cytoplasm | 2.5.1.74 | - | -
1,4-dihydroxy-2-naphthoate octaprenyltransferase | 1,4-Dihydroxy-2-naphthoate + all-trans-Octaprenyl diphosphate → 2-Demethylmenaquinone 8 + Carbon dioxide + proton + Diphosphate | cytoplasm | - | - | -
S-adenosylmethione:2-demthylmenaquinone methyltransferase (menaquinone 8) | 2-Demethylmenaquinone 8 + S-Adenosyl-L-methionine ⇌ S-Adenosyl-L-homocysteine + proton + Menaquinone 8 | cytoplasm | - | - | -
1,4-dihydroxy-2-naphthoate octaprenyltransferase | 1,4-Dihydroxy-2-naphthoate + proton + all-trans-Octaprenyl diphosphate → 2-Demethylmenaquinol 8 + Carbon dioxide + Diphosphate | cytoplasm | 2.5.1.74 | - | -
S-adenosylmethione:2-demthylmenaquinole methyltransferase (menaquinone 8) | 2-Demethylmenaquinol 8 + S-Adenosyl-L-methionine → S-Adenosyl-L-homocysteine + proton + Menaquinol 8 | cytoplasm | 2.1.1.163 | - | -
3-Dimethylubiquinonol 3-methyltransferase | 2-Octaprenyl-3-methyl-5-hydroxy-6-methoxy-1,4-benzoquinol + S-Adenosyl-L-methionine → S-Adenosyl-L-homocysteine + proton + Ubiquinol-8 | cytoplasm | 2.1.1.64 | - | -
2-octaprenyl-6-hydroxyphenol methylase | 2-Octaprenyl-6-hydroxyphenol + S-Adenosyl-L-methionine → 2-Octaprenyl-6-methoxyphenol + S-Adenosyl-L-homocysteine + proton | cytoplasm | 2.1.1.222, 2.1.1.64 | Hafnia_alvei_HUMV_5920__.RAST.CDS.2846 | -
2-octaprenyl-6-methoxyphenol hydroxylase | 2-Octaprenyl-6-methoxyphenol + O2 → 2-Octaprenyl-6-methoxy-1,4-benzoquinone + Water | cytoplasm | 1.14.13.- | Hafnia_alvei_HUMV_5920__.RAST.CDS.705 | -
2-octaprenyl-6-methoxyphenol hydroxylase (anaerobic) | 2-Octaprenyl-6-methoxyphenol + 2 ATP + 3 Water + Nicotinamide adenine dinucleotide → 2-Octaprenyl-6-methoxy-1,4-benzoquinol + 2 ADP + 3 proton + Nicotinamide adenine dinucleotide - reduced + 2 hydrogenphosphate | cytoplasm | 1.14.13.- | - | -
2-Octaprenyl-6-methoxy-benzoquinol methylase | 2-Octaprenyl-6-methoxy-1,4-benzoquinol + S-Adenosyl-L-methionine → 2-Octaprenyl-3-methyl-6-methoxy- 1,4-benzoquinol + S-Adenosyl-L-homocysteine + proton | cytoplasm | 2.1.1.201 | - | -
2-Octaprenyl-3-methyl-6-methoxy-1,4-benzoquinol hydroxylase (anaerobic) | 2-Octaprenyl-3-methyl-6-methoxy- 1,4-benzoquinol + 2 ATP + 3 Water + Nicotinamide adenine dinucleotide → 2-Octaprenyl-3-methyl-5-hydroxy-6-methoxy-1,4-benzoquinol + 2 ADP + 3 proton + Nicotinamide adenine dinucleotide - reduced + 2 hydrogenphosphate | cytoplasm | 1.14.13.- | - | -
Chorismate pyruvate lyase | chorismate → 4-hydroxybenzoate + Pyruvate | cytoplasm | 4.1.3.40 | Hafnia_alvei_HUMV_5920__.RAST.CDS.1048 | -
Hydroxybenzoate octaprenyltransferase | 4-hydroxybenzoate + all-trans-Octaprenyl diphosphate → 3-Octaprenyl-4-hydroxybenzoate + Diphosphate | cytoplasm | 2.5.1.39 | Hafnia_alvei_HUMV_5920__.RAST.CDS.1047 | -
Octaprenyl-hydroxybenzoate decarboxylase | 3-Octaprenyl-4-hydroxybenzoate + proton → 2-Octaprenylphenol + Carbon dioxide | cytoplasm | 4.1.1.- | Hafnia_alvei_HUMV_5920__.RAST.CDS.1116 or Hafnia_alvei_HUMV_5920__.RAST.CDS.2752 | -
R04987 | 2-Octaprenylphenol + proton + Nicotinamide adenine dinucleotide phosphate - reduced + O2 → 2-Octaprenyl-6-hydroxyphenol + Water + Nicotinamide adenine dinucleotide phosphate | cytoplasm | 1.14.13.- | Hafnia_alvei_HUMV_5920__.RAST.CDS.1124 | -
2-Octaprenylphenol hydroxylase (anaerobic) | 2-Octaprenylphenol + 2 ATP + 3 Water + Nicotinamide adenine dinucleotide → 2-Octaprenyl-6-hydroxyphenol + 2 ADP + 3 proton + Nicotinamide adenine dinucleotide - reduced + 2 hydrogenphosphate | cytoplasm | - | - | -
2 succinyl 6 hydroxy 2 4 cyclohexadiene 1 carboxylate synthase | 2-Oxoglutarate + proton + Isochorismate ⇌ 2-Succinyl-6-hydroxy-2,4-cyclohexadiene-1-carboxylate + Carbon dioxide + Pyruvate | cytoplasm | 4.2.99.20, 2.2.1.9 | - | -
O-succinylbenzoate-CoA synthase | 2-Succinyl-6-hydroxy-2,4-cyclohexadiene-1-carboxylate → Water + o-Succinylbenzoate | cytoplasm | 4.2.1.- | Hafnia_alvei_HUMV_5920__.RAST.CDS.2822 | -
o-succinylbenzoate-CoA ligase | ATP + Coenzyme A + o-Succinylbenzoate → AMP + Diphosphate + O-Succinylbenzoyl-CoA | cytoplasm | 6.2.1.26 | Hafnia_alvei_HUMV_5920__.RAST.CDS.2823 | -
1,4-dihydroxy-2-naphthoyl-CoA synthase | proton + O-Succinylbenzoyl-CoA → 1,4-Dihydroxy-2-naphthoyl-CoA + Water | cytoplasm | - | Hafnia_alvei_HUMV_5920__.RAST.CDS.2821 | -
1,4-dihydroxy-2-naphthoyl-CoA hydrolase | 1,4-Dihydroxy-2-naphthoyl-CoA + Water → Coenzyme A + 1,4-Dihydroxy-2-naphthoate + proton | cytoplasm | - | - | -
naphthoate synthase | O-Succinylbenzoyl-CoA → Coenzyme A + 1,4-Dihydroxy-2-naphthoate | cytoplasm | 4.1.3.36 | Hafnia_alvei_HUMV_5920__.RAST.CDS.2821 | -
isochorismate synthase | chorismate ⇌ Isochorismate | cytoplasm | 5.4.99.6 | Hafnia_alvei_HUMV_5920__.RAST.CDS.2818 or Hafnia_alvei_HUMV_5920__.RAST.CDS.2818 | -
2-succinyl-5-enolpyruvyl-6-hydroxy-3-cyclohexene-1-carboxylic-acid synthase | 2-Oxoglutarate + proton + Isochorismate → 2-Succinyl-5-enolpyruvyl-6-hydroxy-3-cyclohexene-1-carboxylate + Carbon dioxide | cytoplasm | 2.2.1.9 | Hafnia_alvei_HUMV_5920__.RAST.CDS.2819 | -
2-succinyl-6-hydroxy-2,4-cyclohexadiene-1-carboxylate synthase | 2-Succinyl-5-enolpyruvyl-6-hydroxy-3-cyclohexene-1-carboxylate → 2-Succinyl-6-hydroxy-2,4-cyclohexadiene-1-carboxylate + Pyruvate | cytoplasm | 4.2.99.20 | Hafnia_alvei_HUMV_5920__.RAST.CDS.2820 | -

Genes: Hafnia_alvei_HUMV_5920__.RAST.CDS.298, Hafnia_alvei_HUMV_5920__.RAST.CDS.705, Hafnia_alvei_HUMV_5920__.RAST.CDS.1048, Hafnia_alvei_HUMV_5920__.RAST.CDS.2821, Hafnia_alvei_HUMV_5920__.RAST.CDS.2846, Hafnia_alvei_HUMV_5920__.RAST.CDS.1047, Hafnia_alvei_HUMV_5920__.RAST.CDS.2818, Hafnia_alvei_HUMV_5920__.RAST.CDS.1124, Hafnia_alvei_HUMV_5920__.RAST.CDS.1116, Hafnia_alvei_HUMV_5920__.RAST.CDS.2752, Hafnia_alvei_HUMV_5920__.RAST.CDS.2819, Hafnia_alvei_HUMV_5920__.RAST.CDS.2820, Hafnia_alvei_HUMV_5920__.RAST.CDS.2823, Hafnia_alvei_HUMV_5920__.RAST.CDS.2822

Subsystem: Ubiquinone and other terpenoid-quinone biosynthesis